A KEGG organism pathway
Organism: Pseudoalteromonas rubra (Prokaryotes > Bacteria > other Gammaproteobacteria > Pseudoalteromonas)
Genes are placed on KEGG's reference pathway by orthology. The organism may not use every step.

[Reaction sequence 1 (genes listed for only part of it)]
Step 1: UDP-N-acetyl-alpha-D-glucosamine => UDP-3-O-(3-hydroxytetradecanoyl)-N-acetylglucosamine. (3R)-3-Hydroxytetradecanoyl-[acyl-carrier protein] + UDP-N-acetyl-alpha-D-glucosamine <=> Acyl-carrier protein + UDP-3-O-(3-hydroxytetradecanoyl)-N-acetylglucosamine (R04567, EC 2.3.1.129). Catalysed by UDP-N-acetylglucosamine acyltransferase: AT705_19110.
Step 2: UDP-3-O-(3-hydroxytetradecanoyl)-N-acetylglucosamine => UDP-3-O-(3-hydroxytetradecanoyl)-D-glucosamine. UDP-3-O-(3-hydroxytetradecanoyl)-N-acetylglucosamine + H2O <=> UDP-3-O-(3-hydroxytetradecanoyl)-D-glucosamine + Acetate (R04587, EC 3.5.1.108). Catalysed by UDP-3-O-[3-hydroxymyristoyl] N-acetylglucosamine deacetylase: lpxC (AT705_10050).
Step 3: UDP-3-O-(3-hydroxytetradecanoyl)-D-glucosamine => UDP-2,3-bis(3-hydroxytetradecanoyl)glucosamine. UDP-3-O-(3-hydroxytetradecanoyl)-D-glucosamine + (3R)-3-Hydroxytetradecanoyl-[acyl-carrier protein] <=> UDP-2,3-bis(3-hydroxytetradecanoyl)glucosamine + Acyl-carrier protein (R04550, EC 2.3.1.191). Catalysed by UDP-3-O-[3-hydroxymyristoyl] glucosamine N-acyltransferase: AT705_19100.
Step 4: UDP-2,3-bis(3-hydroxytetradecanoyl)glucosamine => Lipid X. UDP-2,3-bis(3-hydroxytetradecanoyl)glucosamine + H2O <=> UMP + Lipid X (R04549, EC 3.6.1.54). Catalysed by UDP-2,3-diacylglucosamine hydrolase: AT705_07085.
Step 5: UDP-2,3-bis(3-hydroxytetradecanoyl)glucosamine + Lipid X => Lipid A disaccharide. UDP-2,3-bis(3-hydroxytetradecanoyl)glucosamine + Lipid X <=> UDP + Lipid A disaccharide (R04606, EC 2.4.1.182). Catalysed by lipid-A-disaccharide synthase: lpxB (AT705_19115).
Step 6: Lipid A disaccharide => 2,3,2'3'-Tetrakis(3-hydroxytetradecanoyl)-D-glucosaminyl-1,6-beta-D-glucosamine 1,4'-bisphosphate. ATP + Lipid A disaccharide <=> ADP + 2,3,2'3'-Tetrakis(3-hydroxytetradecanoyl)-D-glucosaminyl-1,6-beta-D-glucosamine 1,4'-bisphosphate (R04657, EC 2.7.1.130). Catalysed by tetraacyldisaccharide 4'-kinase: AT705_04230.
Step 7: 2,3,2'3'-Tetrakis(3-hydroxytetradecanoyl)-D-glucosaminyl-1,6-beta-D-glucosamine 1,4'-bisphosphate => 3-Deoxy-D-manno-octulosonyl-lipid IV(A). 2,3,2'3'-Tetrakis(3-hydroxytetradecanoyl)-D-glucosaminyl-1,6-beta-D-glucosamine 1,4'-bisphosphate + CMP-3-deoxy-D-manno-octulosonate <=> 3-Deoxy-D-manno-octulosonyl-lipid IV(A) + CMP (R04658, EC 2.4.99.12). Catalysed by 3-deoxy-D-manno-octulosonic-acid transferase: AT705_15645.
Step 8: 3-Deoxy-D-manno-octulosonyl-lipid IV(A) => KDO2-lipid IVA. 3-Deoxy-D-manno-octulosonyl-lipid IV(A) + CMP-3-deoxy-D-manno-octulosonate <=> KDO2-lipid IVA + CMP (R05074, EC 2.4.99.13). Catalysed by 3-deoxy-D-manno-octulosonic-acid transferase: AT705_15645.
Step 9: KDO2-lipid IVA => Lauroyl-KDO2-lipid IV(A). Dodecanoyl-[acyl-carrier protein] + KDO2-lipid IVA <=> Lauroyl-KDO2-lipid IV(A) + Acyl-carrier protein (R05146, EC 2.3.1.241). Catalysed by Kdo2-lipid IVA lauroyltransferase/acyltransferase: AT705_15475.
Step 10: Lauroyl-KDO2-lipid IV(A) => KDO2-lipid A. Reaction R05075. No gene is listed for this step.

[Further reactions]
- Lipid IVB => Deacyl-lipid IVB. Lipid IVB + H2O <=> Deacyl-lipid IVB + (R)-3-Hydroxymyristic acid (R12198, EC 3.1.1.-). Catalysed by lipid A 3-O-deacylase: AT705_04700.
- 2,3,2'3'-Tetrakis(3-hydroxytetradecanoyl)-D-glucosaminyl-1,6-beta-D-glucosamine 1,4'-bisphosphate => Deacyl-lipid IVA. 2,3,2'3'-Tetrakis(3-hydroxytetradecanoyl)-D-glucosaminyl-1,6-beta-D-glucosamine 1,4'-bisphosphate + H2O <=> Deacyl-lipid IVA + (R)-3-Hydroxymyristic acid (R12199, EC 3.1.1.-). Catalysed by lipid A 3-O-deacylase: AT705_04700.
- 3-Deoxy-D-manno-octulosonyl-lipid IV(A) => 4-O-Phospho-alpha-Kdo-(2->6)-lipid IVA. 3-Deoxy-D-manno-octulosonyl-lipid IV(A) + ATP <=> 4-O-Phospho-alpha-Kdo-(2->6)-lipid IVA + ADP (R09767, EC 2.7.1.166). Catalysed by 3-deoxy-D-manno-octulosonic acid kinase: AT705_15665.
- KDO2-lipid A => (S)-2-Hydroxymyristate-modified lipid A. KDO2-lipid A + 2-Oxoglutarate + Oxygen <=> (S)-2-Hydroxymyristate-modified lipid A + Succinate + CO2 (R12210, EC 1.14.11.-). Catalysed by beta-hydroxylase: AT705_17150.
- Octadecanoyl-[acyl-carrier protein] + H. pylori KDO2-lipid IVA <=> Stearoyl-KDO2-lipid IVA + Acyl-carrier protein (R12193, EC 2.3.1.-). Catalysed by Kdo2-lipid IVA lauroyltransferase/acyltransferase: AT705_15475.
- 3-Deoxy-D-manno-octulosonyl-lipid IV(A) + CMP-3-deoxy-D-manno-octulosonate <=> Di[3-deoxy-D-manno-octulosonyl]-lipid IV(A) + CMP (R06285, EC 2.4.99.13). Catalysed by 3-deoxy-D-manno-octulosonic-acid transferase: AT705_15645.

[Other genes on the map]
- AT705_14345: hypothetical protein [K02843; EC 2.4.99.24]

[Compounds on the reference map, across all species]
UDP-N-acetyl-alpha-D-glucosamine; Acyl-carrier protein; 3-Deoxy-D-manno-octulosonate; Octadecanoyl-[acyl-carrier protein]; CMP-3-deoxy-D-manno-octulosonate; UDP-2,3-bis(3-hydroxytetradecanoyl)glucosamine; UDP-3-O-(3-hydroxytetradecanoyl)-N-acetylglucosamine; Lipid X; 2,3,2'3'-Tetrakis(3-hydroxytetradecanoyl)-D-glucosaminyl-1,6-beta-D-glucosamine 1,4'-bisphosphate; Lipid A disaccharide; Dodecanoyl-[acyl-carrier protein]; Tetradecanoyl-[acp]; UDP-3-O-(3-hydroxytetradecanoyl)-D-glucosamine; 3-Deoxy-D-manno-octulosonyl-lipid IV(A); KDO2-lipid IVA; KDO2-lipid A; Lauroyl-KDO2-lipid IV(A); ADP-L-glycero-beta-D-manno-heptose; Undecaprenyl phosphate alpha-L-Ara4N; 4-O-Phospho-alpha-Kdo-(2->6)-lipid IVA; Lipid IIA; alpha-Kdo-(2->4)-alpha-Kdo-(2->6)-[4-P-L-Ara4N]-lipid A; (9Z)-Hexadec-9-enoyl-KDO2-lipid IV(A); KDO2-lipid A 1-diphosphate; PEtN-KDO2-lipid A; KDO2-lipid A 1-(2-aminoethyl diphosphate); KDO2-lipid A 1,4'-bis(2-aminoethyl diphosphate); Lipid IVB; Deacyl-lipid IVB; Deacyl-lipid IVA; H. pylori KDO2-lipid A; Palmitoleoyl-myristoyl-KDO2-lipid A; 3'-O-Deacylated KDO2-lipid A; C16-KDO2-lipid A; 1-Dephospho-KDO2-lipid A; 1-PEtN-KDO2-lipid A; 1-PEtN-KDO-lipid A; 4'-Dephosphorylated 1-PEtN-KDO-lipid A; H. pylori KDO-lipid A; Stearoyl-KDO2-lipid IVA; Lipid IIB; (S)-2-Hydroxymyristate-modified lipid A; H. pylori KDO2-lipid IVA

The pathway described above: Lipopolysaccharide biosynthesis - Pseudoalteromonas rubra
KEGG pathway prr00540
Class: Metabolism > Glycan biosynthesis and metabolism

Lipopolysaccharide (LPS) is the major component of the outer membrane of Gram-negative bacteria consisting of three domains: a hydrophobic anchor called lipid A, a non-repeating core oligosaccharide (OS) and a repetitive glycan polymer called O-antigen or O-polysaccharide (O-PS). The enzymes for the biosynthesis of lipid A are well conserved among Gram-negative bacterial species. The core OS connecting lipid A with O-antigen is divided into inner and outer parts. Five core types, K-12 and R1-R4, are identified in Escherichia coli, with the common inner part composed of Kdo (ketodeoxyoctulosonic acid) and Hep (heptose) residues and the outer part made of various sugar residues. O-antigen is the most variable part used for serotyping of pathogenic Escherichia coli, where about 170 types are known. All three domains are involved in toxicity, pathogenicity, antimicrobial resistance and other activities.

[Related pathways]
- Amino sugar and nucleotide sugar metabolism; Biosynthesis of various nucleotide sugars
